One subsystem of EMBL GEMs Burkholderia ubonensis MSMB22, a genome-scale metabolic model of Burkholderia ubonensis MSMB22: 37 reactions and 32 genes.
The model file names no subsystems; reactions are grouped by the subsystem or pathway that their identifiers have in BiGG, VMH, KEGG or MetaCyc, so a group may be only a fragment of its pathway.

1. KDO(2)-Lipid IV(A) 3-O-deacetylase (n-C14:0) (extracellular membrane)
   H2O + KDO(2)-lipid IV(A) => H+ + 3-hydroxy tetradecanoate (n-C14:0) + KDO(2)-lipid IV(B)  (extracellular space)
   Genes: WP_045567152.1

2. 3-deoxy -D-manno-octulosonic -acid 8-phosphate synthase, EC 2.5.1.55
   D-Arabinose 5-phosphate + H2O + Phosphoenolpyruvate => 3-Deoxy-D-manno-octulosonate 8-phosphate + Phosphate  (cytosol)
   Genes: WP_010091972.1

3. 3-deoxy-manno-octulosonate-8-phosphatase, EC 3.1.3.45
   H2O + 3-Deoxy-D-manno-octulosonate 8-phosphate => 3-Deoxy-D-manno-2-octulosonate + Phosphate  (cytosol)
   Genes: WP_042586336.1

4. 3-deoxy-manno-octulosonate cytidylyltransferase, EC 2.7.7.38
   CTP + 3-Deoxy-D-manno-2-octulosonate => CMP-3-deoxy-D-manno-octulosonate + Diphosphate  (cytosol)
   Genes: WP_010090897.1

5. 3-deoxy-D-manno-octulosonic acid transferase, EC 2.4.99.12
   CMP-3-deoxy-D-manno-octulosonate + 2,3,2'3'-Tetrakis(beta-hydroxymyristoyl)-D-glucosaminyl-1,6-beta-D-glucosamine 1,4'-bisphosphate => CMP + H+ + KDO-lipid IV(A)  (cytosol)
   Genes: WP_045566535.1

6. 3-deoxy-D-manno-octulosonic acid transferase, EC 2.4.99.13
   CMP-3-deoxy-D-manno-octulosonate + KDO-lipid IV(A) => CMP + H+ + KDO(2)-lipid IV(A)  (cytosol)
   Genes: WP_045566535.1

7. Endotoxin Synthesis (lauroyl transferase), EC 2.3.1.241
   Dodecanoyl-ACP (n-C12:0ACP) + KDO(2)-lipid IV(A) => Acyl carrier protein + KDO(2)-lipid IV(A) with laurate  (cytosol)
   Genes: WP_042586556.1

8. UDP-N-acetylglucosamine acyltransferase, EC 2.3.1.129
   (R)-3-Hydroxytetradecanoyl-[acyl-carrier protein] + UDP-N-acetyl-D-glucosamine <=> Acyl carrier protein + UDP-3-O-(3-hydroxytetradecanoyl)-N-acetylglucosamine  (cytosol)
   Genes: WP_042584287.1 or (WP_004197638.1 and WP_042584287.1)

9. UDP-3-O-acetylglucosamine deacetylase, EC 3.5.1.108
   H2O + UDP-3-O-(3-hydroxytetradecanoyl)-N-acetylglucosamine => Acetate + UDP-3-O-(3-hydroxytetradecanoyl)-D-glucosamine  (cytosol)
   Genes: WP_010091246.1

10. UDP-3-O-(3-hydroxymyristoyl)glucosamine acyltransferase, EC 2.3.1.191
   (R)-3-Hydroxytetradecanoyl-[acyl-carrier protein] + UDP-3-O-(3-hydroxytetradecanoyl)-D-glucosamine => Acyl carrier protein + H+ + UDP-2,3-bis(3-hydroxytetradecanoyl)glucosamine  (cytosol)
   Genes: WP_045567620.1

11. Lipid A disaccaride synthase, EC 2.4.1.182
   2,3-Bis(3-hydroxytetradecanoyl)-beta-D-glucosaminyl 1-phosphate + UDP-2,3-bis(3-hydroxytetradecanoyl)glucosamine => H+ + Lipid A Disaccharide + UDP  (cytosol)
   Genes: WP_042584286.1

12. Tetraacyldisaccharide 4'kinase, EC 2.7.1.130
   ATP + Lipid A Disaccharide => ADP + H+ + 2,3,2'3'-Tetrakis(beta-hydroxymyristoyl)-D-glucosaminyl-1,6-beta-D-glucosamine 1,4'-bisphosphate  (cytosol)
   Genes: WP_045567290.1

13. UDP-sugar hydrolase, EC 3.6.1.54
   H2O + UDP-2,3-bis(3-hydroxytetradecanoyl)glucosamine => 2 H+ + 2,3-Bis(3-hydroxytetradecanoyl)-beta-D-glucosaminyl 1-phosphate + UMP  (cytosol)
   Genes: WP_042584343.1 or WP_042585932.1

14. Endotoxin Synthesis (myristoyl transferase), EC 2.3.1.243
   KDO(2)-lipid IV(A) with laurate + Myristoyl-ACP (n-C14:0ACP) => Acyl carrier protein + KDO(2)-lipid (A)  (cytosol)

15. Heptosyltransferase I (LPS core synthesis), EC 2.4
   ADP-L-glycero-D-manno-heptose + KDO(2)-lipid (A) => ADP + H+ + Heptosyl-kdo2-lipidA  (cytosol)
   Genes: WP_042583321.1

16. Heptosyltransferase II (LPS core synthesis), EC 2
   ADP-L-glycero-D-manno-heptose + Heptosyl-kdo2-lipidA => ADP + H+ + Heptosyl-heptosyl-kdo2-lipidA  (cytosol)
   Genes: WP_045564806.1 or WP_045567247.1

17. Glucosyltransferase (LPS core synthesis) (glucosyl-(1->4Hep1)-heptosyl-(1->3)-heptosyl-(1->5)-kdo2-lipidA)
   Heptosyl-heptosyl-kdo2-lipidA + UDPglucose => H+ + UDP + Glucosyl-heptosyl-heptosyl-kdo2-lipidA  (cytosol)
   Genes: WP_045567395.1

18. Heptosyltransferase (LPS core synthesis) (heptosyl-(1->3Hep2)-glucosyl-(1->4Hep1)-heptosyl-(1->3)-heptosyl-(1->5)-kdo2-lipidA)
   ADP-L-glycero-D-manno-heptose + Glucosyl-heptosyl-heptosyl-kdo2-lipidA => ADP + H+ + Heptosyl-glucosyl-heptosyl-heptosyl-kdo2-lipidA  (cytosol)
   Genes: WP_045567393.1

19. Geobacter metallireucens modelified lipid A transport via ABC system (periplasm)
   ATP [cytosol] + H2O [cytosol] + Heptosyl-glucosyl-heptosyl-heptosyl-kdo2-lipidA [cytosol] => ADP [cytosol] + H+ [cytosol] + Phosphate [cytosol] + Heptosyl-glucosyl-heptosyl-heptosyl-kdo2-lipidA [periplasm]
   Genes: WP_045563981.1

20. 4-amino-4-deoxy-L-arabinotransferase (LPS lipid A modification, periplasmic face of membrane))
   Undecaprenyl phosphate-4-amino-4-deoxy-L-arabinose + Heptosyl-glucosyl-heptosyl-heptosyl-kdo2-lipidA => Undecaprenyl phosphate + 4-Amino-4-deoxy-L-arabinose modified core oligosaccharide lipid A (G. metallireducens, variant 1)  (periplasm)
   Genes: WP_042584183.1

21. G. metallireducens core lipid A transport via ABC system (periplasm to extracellular)
   ATP [cytosol] + H2O [cytosol] + 4-Amino-4-deoxy-L-arabinose modified core oligosaccharide lipid A (G. metallireducens, variant 1) [periplasm] => ADP [cytosol] + H+ [cytosol] + Phosphate [cytosol] + 4-Amino-4-deoxy-L-arabinose modified core oligosaccharide lipid A (G. metallireducens, variant 1) [extracellular space]

22. Geobacter metallireducens Lipid A (variant 1) 3-O-deacetylase (n-C14:0) (extracellular membrane)
   H2O + 4-Amino-4-deoxy-L-arabinose modified core oligosaccharide lipid A (G. metallireducens, variant 1) => H+ + 3-hydroxy tetradecanoate (n-C14:0) + 4-Amino-4-deoxy-L-arabinose modified core oligosaccharide lipid B (G. metallireducens, variant 1)  (extracellular space)
   Genes: WP_045567152.1

23. Undecaprenyl phosphate transport (cytoplasm to periplasm)
   Undecaprenyl phosphate [periplasm] => Undecaprenyl phosphate [cytosol]

24. Undecaprenyl phosphate-L-Ara4FN transferase
   Undecaprenyl phosphate + Uridine 5''-diphospho-{beta}-4-deoxy-4-formamido-L-arabinose => Undecaprenyl phosphate-4-amino-4-formyl-L-arabinose + UDP  (cytosol)
   Genes: WP_029226520.1

25. Undecaprenyl phosphate-L-Ara4FN formylase
   H2O + Undecaprenyl phosphate-4-amino-4-formyl-L-arabinose => Formate + Undecaprenyl phosphate-4-amino-4-deoxy-L-arabinose  (cytosol)
   Genes: WP_045567692.1

26. Transport (cytoplasm to periplasm)
   Undecaprenyl phosphate-4-amino-4-deoxy-L-arabinose [cytosol] => Undecaprenyl phosphate-4-amino-4-deoxy-L-arabinose [periplasm]

27. Lipid A transport via ABC system (periplasm)
   ATP [cytosol] + H2O [cytosol] + KDO(2)-lipid (A) [cytosol] => ADP [cytosol] + H+ [cytosol] + Phosphate [cytosol] + KDO(2)-lipid (A) [periplasm]
   Genes: WP_045563981.1 or WP_045567396.1

28. Lipid A transport via vector (periplasm to extracellular)
   KDO(2)-lipid (A) [periplasm] => KDO(2)-lipid (A) [extracellular space]

29. Lipid A 3-O-deacetylase (n-C14:0) (extracellular membrane)
   H2O + KDO(2)-lipid (A) => H+ + 3-hydroxy tetradecanoate (n-C14:0) + KDO(2)-lipid (B)  (extracellular space)
   Genes: WP_045567152.1

30. Sedoheptulose 7-phosphate isomerase, EC 5.3.1.28
   Sedoheptulose 7-phosphate => D-Glycero-D-manno-heptose 7-phosphate  (cytosol)
   Genes: WP_042583106.1 or WP_045566836.1

31. D-glycero-D-manno-heptose 7-phosphate kinase
   ATP + D-Glycero-D-manno-heptose 7-phosphate => ADP + D-Glycero-D-manno-heptose 1,7-bisphosphate + H+  (cytosol)
   Genes: WP_042584544.1 or WP_042586425.1

32. D-glycero-D-manno-heptose 1,7-bisphosphate phosphatase
   D-Glycero-D-manno-heptose 1,7-bisphosphate + H2O => D-Glycero-D-manno-heptose 1-phosphate + Phosphate  (cytosol)

33. D-glycero-D-manno-hepose 1-phosphate adenyltransferase, EC 2.7.7.70
   ATP + D-Glycero-D-manno-heptose 1-phosphate + H+ => ADP-D-glycero-D-manno-heptose + Diphosphate  (cytosol)
   Genes: WP_042584544.1 or WP_042586425.1

34. ADP-D-glycero-D-manno-heptose epimerase, EC 5.1.3.20
   ADP-D-glycero-D-manno-heptose => ADP-L-glycero-D-manno-heptose  (cytosol)
   Genes: WP_010091750.1

35. UDP-glucuronate C-4'' decarboxylase, EC 1.1.1.305
   Nicotinamide adenine dinucleotide + UDP-D-glucuronate => CO2 + Nicotinamide adenine dinucleotide - reduced + UDP-4-keto-pyranose  (cytosol)
   Genes: WP_059527577.1

36. UDP-4''-ketopentose:UDP-4-amino-4-deoxy-L-arabinose aminotransferase, EC 2.6.1.87
   L-Glutamate + UDP-4-keto-pyranose <=> 2-Oxoglutarate + Uridine 5''-diphospho-{beta}-4-deoxy-4-amino-L-arabinose  (cytosol)
   Genes: WP_045567693.1

37. UDP-L-Ara4N formyltransferase, EC 2.1.2.13
   10-Formyltetrahydrofolate + Uridine 5''-diphospho-{beta}-4-deoxy-4-amino-L-arabinose => H+ + 5,6,7,8-Tetrahydrofolate + Uridine 5''-diphospho-{beta}-4-deoxy-4-formamido-L-arabinose  (cytosol)
   Genes: WP_042584185.1

Subsystem: Lipopolysaccharide Biosynthesis / Recycling